Pathway: Phagosome - Apteryx rowi (Okarito brown kiwi)
KEGG pathway arow04145
Organism: Apteryx rowi (Okarito brown kiwi) (Eukaryotes > Animals > Birds > Palaeognathae)
Derived from the reference map by orthology, which does not show that the pathway is active here.
Class: Cellular Processes > Transport and catabolism

Phagocytosis is the process of taking in relatively large particles by a cell, and is a central mechanism in the tissue remodeling, inflammation, and defense against infectious agents. A phagosome is formed when the specific receptors on the phagocyte surface recognize ligands on the particle surface. After formation, nascent phagosomes progressively acquire digestive characteristics. This maturation of phagosomes involves regulated interaction with the other membrane organelles, including recycling endosomes, late endosomes and lysosomes. The fusion of phagosomes and lysosomes releases toxic products that kill most bacteria and degrade them into fragments. However, some bacteria have strategies to escape the bactericidal mechanisms associated with phagocytosis and survive within host phagocytes.

[Interactions and regulation (reference wiring, genes placed by orthology)]
* Key: -> activation, -| inhibition, => induced expression, =| repressed expression, --- binding, -+- dissociation, ..> indirect effect, -/- lost interaction, ... state change.
* the complex of EEA1 + RAB5A/RAB5B/RAB5C --- PIK3C3
* the complex of DYNC1H1 group (DYNC1H1, DYNC2H1, DYNC1I2, DYNC1I1, DYNC1LI1, DYNC1LI2) + RAB7A/RAB7B + RILP --- the complex of TUBA8 group (TUBA8, 112965087 [TUBA], 112965777 [TUBA], 112971981 [TUBA], 112971982 [TUBA], 112972001 [TUBA], 112978102 [TUBA], 112978103 [TUBA], 112960845 [TUBA]) + TUBB6 group (TUBB6, TUBB1, TUBB4B, TUBB3, 112964161 [TUBB], 112967918 [TUBB])
* TUBA8 group --- TUBB6 group

[Genes]
* VAMP3 (112975416): vesicle-associated membrane protein 3 [K13505]
* STX12 (112971184): syntaxin-12 isoform X1 [K13813]
* STX7 (112969466): syntaxin-7 isoform X1 [K08488]
* ACTG1 (112966901): actin, cytoplasmic 2 [K05692]
* 112967343: actin, cytoplasmic type 5 [K05692]
* ACTB (112974241): actin, cytoplasmic 1 [K05692]
* STX18 (112971904): syntaxin-18 isoform X1 [K08492]
* SEC22B (112977148): vesicle-trafficking protein SEC22b [K08517]
* 112962885: LOW QUALITY PROTEIN: class I histocompatibility antigen, F10 alpha chain-like [K06751]
* 112966136: class I histocompatibility antigen, F10 alpha chain-like [K06751]
* 112962344: class I histocompatibility antigen, F10 alpha chain-like [K06751]
* 112963225: class I histocompatibility antigen, F10 alpha chain-like [K06751]
* 112963733: class I histocompatibility antigen, F10 alpha chain-like [K06751]
* 112963734: class I histocompatibility antigen, F10 alpha chain-like [K06751]
* 112963740: HLA class II histocompatibility antigen, DR alpha chain-like isoform X1 [K06752]
* 112963806: class II histocompatibility antigen, B-L beta chain-like [K06752]
* 112963807: HLA class II histocompatibility antigen, DQ alpha 1 chain-like [K06752]
* 112965201: rano class II histocompatibility antigen, A beta chain-like [K06752]
* 112966631: LOW QUALITY PROTEIN: HLA class II histocompatibility antigen, DR alpha chain-like [K06752]
* 112966632: LOW QUALITY PROTEIN: class II histocompatibility antigen, B-L beta chain-like [K06752]
* 112961735: class II histocompatibility antigen, B-L beta chain-like [K06752]
* 112961741: class II histocompatibility antigen, B-L beta chain-like isoform X1 [K06752]
* 112961742: class II histocompatibility antigen, M beta 1 chain-like [K06752]
* 112962247: HLA class II histocompatibility antigen, DR alpha chain-like [K06752]
* 112962249: DLA class II histocompatibility antigen, DR-1 beta chain-like [K06752]
* RAB5A (112972069): ras-related protein Rab-5A [K07887]
* RAB5B (112961075): ras-related protein Rab-5B [K07888]
* RAB5C (112968726): ras-related protein Rab-5C [K07889]
* EEA1 (112962381): early endosome antigen 1 isoform X1 [K12478]
* PIK3C3 (112977860): phosphatidylinositol 3-kinase catalytic subunit type 3 isoform X1 [K00914; EC 2.7.1.137]
* TFRC (112968501): transferrin receptor protein 1 isoform X1 [K06503]
* HGS (112974782): hepatocyte growth factor-regulated tyrosine kinase substrate isoform X1 [K12182]
* ATP6V1A (112965950): V-type proton ATPase catalytic subunit A isoform X1 [K02145; EC 7.1.2.2]
* 112974578: V-type proton ATPase catalytic subunit A-like [K02145; EC 7.1.2.2]
* ATP6V1B2 (112973642): V-type proton ATPase subunit B, brain isoform isoform X1 [K02147]
* ATP6V1B1 (112968385): V-type proton ATPase subunit B, kidney isoform [K02147]
* ATP6V1C2 (112976410): V-type proton ATPase subunit C 2 isoform X1 [K02148]
* ATP6V1C1 (112966525): V-type proton ATPase subunit C 1 isoform X1 [K02148]
* ATP6V1D (112975004): V-type proton ATPase subunit D isoform X1 [K02149]
* ATP6V1E1 (112968313): V-type proton ATPase subunit E 1 isoform X1 [K02150]
* ATP6V1G3 (112976537): V-type proton ATPase subunit G 3 [K02152]
* ATP6V1G1 (112962967): V-type proton ATPase subunit G 1 [K02152]
* 112964180: V-type proton ATPase subunit e 2 [K02153]
* ATP6V0E1 (112964688): V-type proton ATPase subunit e 1 isoform X1 [K02153]
* TCIRG1 (112971632): V-type proton ATPase 116 kDa subunit a isoform X1 [K02154]
* ATP6V0A2 (112962530): V-type proton ATPase 116 kDa subunit a isoform X1 [K02154]
* ATP6V0A1 (112968718): V-type proton ATPase 116 kDa subunit a isoform X1 [K02154]
* ATP6V0A4 (112974678): V-type proton ATPase 116 kDa subunit a [K02154]
* ATP6V0D2 (112973027): V-type proton ATPase subunit d 2 [K02146]
* ATP6V0D1 (112973284): V-type proton ATPase subunit d 1 isoform X1 [K02146]
* ATP6V1H (112973437): V-type proton ATPase subunit H isoform X1 [K02144]
* ATP6V0C (112968881): V-type proton ATPase 16 kDa proteolipid subunit [K02155]
* ATP6V0B (112975987): V-type proton ATPase 21 kDa proteolipid subunit isoform X1 [K03661]
* 112960471: V-type proton ATPase subunit S1-like [K03662]
* ATP6AP1 (112961046): V-type proton ATPase subunit S1 [K03662]
* RAB7A (112970756): ras-related protein Rab-7a isoform X1 [K07897; EC 3.6.5.2]
* RAB7B (112971659): ras-related protein Rab-7b isoform X1 [K07898]
* RILP (112960679): rab-interacting lysosomal protein [K13883]
* DYNC1H1 (112972748): cytoplasmic dynein 1 heavy chain 1 isoform X1 [K10413]
* DYNC2H1 (112971947): cytoplasmic dynein 2 heavy chain 1 [K10414]
* DYNC1I2 (112963904): cytoplasmic dynein 1 intermediate chain 2 isoform X1 [K10415]
* DYNC1I1 (112969387): cytoplasmic dynein 1 intermediate chain 1 [K10415]
* DYNC1LI1 (112977508): cytoplasmic dynein 1 light intermediate chain 1 isoform X1 [K10416]
* DYNC1LI2 (112962296): cytoplasmic dynein 1 light intermediate chain 2 isoform X1 [K10416]
* 112965087: tubulin alpha-8 chain [K07374]
* 112965777: tubulin alpha-3 chain isoform X1 [K07374]
* 112971981: tubulin alpha chain-like [K07374]
* 112971982: tubulin alpha-5 chain-like [K07374]
* 112972001: tubulin alpha-5 chain [K07374]
* 112978102: tubulin alpha-3 chain isoform X1 [K07374]
* 112978103: tubulin alpha-3 chain-like [K07374]
* 112960845: tubulin alpha-1A chain [K07374]
* TUBA8 (112968315): tubulin alpha-8 chain isoform X1 [K07374]
* 112964161: tubulin beta chain-like [K07375]
* TUBB6 (112964656): tubulin beta-6 chain [K07375]
* TUBB1 (112960956): tubulin beta-1 chain [K07375]
* 112967918: tubulin beta chain isoform X1 [K07375]
* TUBB4B (112962975): tubulin beta-4B chain [K07375]
* TUBB3 (112975147): tubulin beta-3 chain [K07375]
* LAMP2 (112963728): lysosome-associated membrane glycoprotein 2 isoform X1 [K06528]
* LAMP1 (112960865): lysosome-associated membrane glycoprotein 1 isoform X1 [K06528]
* PIKFYVE (112977045): 1-phosphatidylinositol 3-phosphate 5-kinase isoform X1 [K00921; EC 2.7.1.150]
* M6PR (112973990): cation-dependent mannose-6-phosphate receptor isoform X1 [K10089]
* NOS1 (112976786): nitric oxide synthase, brain isoform X1 [K13240; EC 1.14.13.39]
* 112964994: myeloperoxidase-like [K10789; EC 1.11.2.2]
* MPO (112965020): myeloperoxidase [K10789; EC 1.11.2.2]
* CTSL (112976832): cathepsin L1 [K01365; EC 3.4.22.15]
* 112966767: cathepsin L1-like isoform X1 [K01365; EC 3.4.22.15]
* 112972481: cathepsin S-like [K01368; EC 3.4.22.27]
* 112972517: cathepsin S-like [K01368; EC 3.4.22.27]
* SEC61A1 (112970766): protein transport protein Sec61 subunit alpha [K10956]
* SEC61A2 (112978062): protein transport protein Sec61 subunit alpha isoform X1 [K10956]
* SEC61B (112960652): protein transport protein Sec61 subunit beta isoform X1 [K09481]
* SEC61G (112976414): protein transport protein Sec61 subunit gamma [K07342]
* 112961738: LOW QUALITY PROTEIN: antigen peptide transporter 2-like [K05654; EC 7.4.2.14]
* 112961787: LOW QUALITY PROTEIN: antigen peptide transporter 2-like [K05654; EC 7.4.2.14]
* 112963223: antigen peptide transporter 2-like [K05654; EC 7.4.2.14]
* 112965958: calreticulin-like [K08057]
* CANX (112964753): calnexin [K08054]
* C1R (112973021): complement C1r subcomponent [K01330; EC 3.4.21.41]
* ITGB2 (112975117): integrin beta-2 isoform X1 [K06464]
* C3 (112960884): complement C3 [K03990]
* COLEC11 (112974053): collectin-11 isoform X1 [K10066]
* COLEC12 (112962465): collectin-12 [K10062]
* 112973049: pulmonary surfactant-associated protein A-like [K10067]
* 112973063: pulmonary surfactant-associated protein A-like [K10067]
* ITGAV (112960635): integrin alpha-V isoform X1 [K06487]
* ITGA2 (112964516): integrin alpha-2 isoform X1 [K06481]
* ITGB1 (112963211): integrin beta-1 isoform X1 [K05719]
* ITGB3 (112962770): integrin beta-3 [K06493]
* ITGB5 (112973848): integrin beta-5 isoform X1 [K06588]
* THBS1 (112977838): thrombospondin-1 [K16857]
* THBS2 (112975250): thrombospondin-2 [K04659]
* THBS4 (112969920): thrombospondin-4 [K04659]
* COMP (112965584): cartilage oligomeric matrix protein [K04659]
* THBS3 (112978247): thrombospondin-3 [K04659]
* 112976729: toll-like receptor 2 type-2 isoform X1 [K10159]
* 112976730: toll-like receptor 2 type-2 isoform X1 [K10159]
* 112967647: toll-like receptor 2 type-2 [K10159]
* 112975355: toll-like receptor 10 [K10169]
* TLR4 (112963054): toll-like receptor 4 isoform X1 [K10160]
* PLA2R1 (112972000): secretory phospholipase A2 receptor [K06560]
* MRC2 (112962775): C-type mannose receptor 2 [K06560]
* 112969080: LOW QUALITY PROTEIN: macrophage mannose receptor 1-like [K06560]
* 112969087: macrophage mannose receptor 1-like [K06560]
* 112969089: macrophage mannose receptor 1-like [K06560]
* 112969090: LOW QUALITY PROTEIN: macrophage mannose receptor 1-like [K06560]
* 112976965: hepatic lectin-like [K06563]
* MARCO (112971249): macrophage receptor MARCO [K13884]
* SCARB1 (112962575): scavenger receptor class B member 1 [K13885]
* CD36 (112967582): platelet glycoprotein 4 [K06259]
* 112978482: cytochrome b-245 light chain [K08009]
* CYBB (112969450): cytochrome b-245 heavy chain [K21421; EC 1.-.-.-]
* RAC1 (112974255): ras-related C3 botulinum toxin substrate 1 [K04392]
* NCF1 (112965029): neutrophil cytosol factor 1 [K08011]
* NCF2 (112964485): neutrophil cytosol factor 2 [K08010]
* NCF4 (112971476): neutrophil cytosol factor 4 [K08012]

[Compounds on the reference map, across all species]
1-Phosphatidyl-1D-myo-inositol 3-phosphate

[Related pathways]
* Lysosome; Endocytosis; Toll-like receptor signaling pathway
